Acinetobacter baumannii 11A14CRGN003

Carbohydrate-active enzymes of this genome, by CAZy family (locus or protein name [GenBank protein]).
Taxonomy ID: 470
Lineage: cellular organisms; Bacteria; Pseudomonadati; Pseudomonadota; Gammaproteobacteria; Moraxellales; Moraxellaceae; Acinetobacter; Acinetobacter calcoaceticus/baumannii complex
Glycoside Hydrolases (GH) in 15 proteins; GlycosylTransferases (GT) in 23 proteins; Carbohydrate Esterases (CE) in 4 proteins; Carbohydrate-Binding Modules (CBM) in 5 proteins

GH3
  EQ844_16480 (NagZ) [QAS40984.1]
GH23
  EQ844_02355 [QAS38443.1]
  EQ844_04115 [QAS38739.1]
  EQ844_04135 [QAS38742.1]
  EQ844_18075 [QAS41270.1]
GH23+CBM50+CBM50+CBM50+CBM50+CBM50+CBM50+CBM50+CBM50
  EQ844_12935 [QAS40344.1]
GH25
  EQ844_18030 [QAS41261.1]
GH103
  EQ844_05745 (MltB) [QAS39036.1]
  EQ844_18975 [QAS41643.1]
GH108
  EQ844_07555 [QAS39362.1]
  EQ844_12295 [QAS40232.1]
  EQ844_13060 [QAS40367.1]
GHnc
  EQ844_04585 (MltG) [QAS38828.1]
  EQ844_05740 [QAS39035.1]
GT2
  EQ844_13900 (PgaC) [QAS40525.1]
  EQ844_06525 (PgaC) [QAS39172.1]
  EQ844_04295 [QAS38772.1]
  EQ844_06195 [QAS39118.1]
  EQ844_04795 [QAS38863.1]
  EQ844_02765 [QAS38511.1]
  EQ844_16380 [QAS40966.1]
GT4
  EQ844_18695 [QAS41377.1]
  EQ844_18670 [QAS41373.1]
  EQ844_16470 [QAS41612.1]
  EQ844_16790 [QAS41042.1]
  EQ844_18690 [QAS41639.1]
  EQ844_02770 [QAS38512.1]
GT19
  EQ844_09805 [QAS39776.1]
GT20
  EQ844_15065 (fragment) [QAS41592.1]
GT25
  EQ844_02780 [QAS38514.1]
GT28
  EQ844_00750 (MurG) [QAS38159.1]
GT30
  EQ844_00880 [QAS38183.1]
GT51
  EQ844_05920 (MrcB) [QAS39069.1]
  EQ844_13650 (MtgA) [QAS40480.1]
  EQ844_01470 [QAS38285.1]
GT119
  EQ844_05750 (RodA) [QAS39037.1]
  EQ844_17715 (FtsW) [QAS41203.1]
CE4
  EQ844_06520 (PgaB) [QAS39171.1]
  EQ844_00680 (PuuE) [QAS38145.1]
CE4+GH153
  EQ844_13905 (PgaB) [QAS40526.1]
CE11
  EQ844_00780 [QAS38165.1]
CBM50
  EQ844_00610 [QAS38132.1]
  EQ844_18145 [QAS41279.1]
  EQ844_14980 (LysM) [QAS40725.1]
  EQ844_05085 [QAS38920.1]